# O-Antigen nucleotide sugar biosynthesis - Limnochorda pilosa
KEGG pathway lpil00541
Organism: Limnochorda pilosa (Prokaryotes > Bacteria > other Bacillota > Limnochorda)
Projected from a reference pathway through KEGG orthologs, so not all of it need apply to this organism.
Class: Metabolism > Glycan biosynthesis and metabolism

## dTDP-L-Rha biosynthesis, Glc-1P => dTDP-L-Rha (module M00793, complete in this genome)
(1) D-Glucose 1-phosphate => dTDP-glucose. dTTP + D-Glucose 1-phosphate <=> Diphosphate + dTDP-glucose (R02328, EC 2.7.7.24). Catalysed by glucose-1-phosphate thymidylyltransferase: LIP_3064, LIP_2126.
(2) dTDP-glucose => dTDP-4-oxo-6-deoxy-D-glucose. dTDP-glucose <=> dTDP-4-oxo-6-deoxy-D-glucose + H2O (R06513, EC 4.2.1.46). Catalysed by dTDP-glucose 4,6-dehydratase: LIP_2130.
(3) dTDP-4-oxo-6-deoxy-D-glucose <=> dTDP-4-dehydro-beta-L-rhamnose (R06514, EC 5.1.3.13). Catalysed by dTDP-4-dehydrorhamnose 3,5-epimerase: LIP_2127.
(4) dTDP-4-dehydro-beta-L-rhamnose => dTDP-L-rhamnose. dTDP-L-rhamnose + NADP+ <=> dTDP-4-dehydro-beta-L-rhamnose + NADPH + H+ (R02777, EC 1.1.1.133). Catalysed by dTDP-4-dehydrorhamnose reductase: LIP_2129.

## GDP-D-Rha4N biosynthesis, Fru-6P => GDP-D-Rha4N (module M01006, complete in this genome)
(1) D-Fructose 6-phosphate => D-Mannose 6-phosphate. D-Mannose 6-phosphate <=> D-Fructose 6-phosphate (R00772, EC 5.3.1.8). Catalysed by glucose/mannose-6-phosphate isomerase: LIP_2878.
(2) D-Mannose 6-phosphate <=> D-Mannose 1-phosphate (R01818, EC 5.4.2.8). Catalysed by phosphomannomutase / phosphoglucomutase: LIP_1103.
(3) D-Mannose 1-phosphate <=> GDP-mannose. GTP + D-Mannose 1-phosphate <=> Diphosphate + GDP-mannose (R00885, EC 2.7.7.13). Catalysed by mannose-1-phosphate guanylyltransferase: LIP_3032.
(4) GDP-mannose => GDP-4-dehydro-6-deoxy-D-mannose. GDP-mannose <=> GDP-4-dehydro-6-deoxy-D-mannose + H2O (R00888, EC 4.2.1.47). Catalysed by GDPmannose 4,6-dehydratase: LIP_2246, LIP_2263.
(5) GDP-4-dehydro-6-deoxy-D-mannose => GDP-4-amino-4,6-dideoxy-alpha-D-mannose. GDP-4-amino-4,6-dideoxy-alpha-D-mannose + 2-Oxoglutarate <=> GDP-4-dehydro-6-deoxy-D-mannose + L-Glutamate (R10460, EC 2.6.1.102). Catalysed by perosamine synthetase: LIP_3045, LIP_2375.

## Further reactions
  UDP-glucose => UDP-glucuronate. UDP-glucose + H2O + 2 NAD+ <=> UDP-glucuronate + 2 NADH + 2 H+ (R00286, EC 1.1.1.22). Catalysed by UDPglucose 6-dehydrogenase: LIP_2000.
  UDP-N-acetyl-2-amino-2-deoxy-D-glucuronate => UDP-2-acetamido-2-deoxy-alpha-D-ribo-hex-3-uluronate. UDP-N-acetyl-2-amino-2-deoxy-D-glucuronate + NAD+ <=> UDP-2-acetamido-2-deoxy-alpha-D-ribo-hex-3-uluronate + NADH + H+ (R10140, EC 1.1.1.335). Catalysed by UDP-N-acetyl-2-amino-2-deoxyglucuronate dehydrogenase: LIP_1016.
  UDP-N,N'-diacetylbacillosamine => 2,4-Diacetamido-2,4,6-trideoxy-D-mannopyranose. UDP-N,N'-diacetylbacillosamine + H2O <=> UDP + 2,4-Diacetamido-2,4,6-trideoxy-D-mannopyranose (R10187, EC 3.2.1.184). Catalysed by GDP/UDP-N,N'-diacetylbacillosamine 2-epimerase (hydrolysing): LIP_2377.
  GDP-4-dehydro-6-deoxy-D-mannose => GDP-L-fucose. GDP-L-fucose + NADP+ <=> GDP-4-dehydro-6-deoxy-D-mannose + NADPH + H+ (R05692, EC 1.1.1.271). Catalysed by GDP-L-fucose synthase: LIP_2245, LIP_2262.
  UDP-N-acetyl-alpha-D-glucosamine <=> UDP-N-acetyl-D-mannosamine (R00420, EC 5.1.3.14). Catalysed by UDP-N-acetylglucosamine 2-epimerase (non-hydrolysing): LIP_2377, LIP_0794.
  N-Acetyl-alpha-D-glucosamine 1-phosphate => UDP-N-acetyl-alpha-D-glucosamine. UTP + N-Acetyl-alpha-D-glucosamine 1-phosphate <=> Diphosphate + UDP-N-acetyl-alpha-D-glucosamine (R00416, EC 2.7.7.23). Catalysed by bifunctional UDP-N-acetylglucosamine pyrophosphorylase / glucosamine-1-phosphate N-acetyltransferase: LIP_3599.

## Other genes on the map
  LIP_3056: UDP-glucose 4-epimerase [K01784; EC 5.1.3.2]
  LIP_1188: UDP-glucose 4-epimerase [K01784; EC 5.1.3.2]
  LIP_1998: epimerase [K08679; EC 5.1.3.6]

## Modules complete in this genome
  dTDP-L-Rha biosynthesis, Glc-1P => dTDP-L-Rha (M00793)
  GDP-L-Fuc biosynthesis, GDP-Man => GDP-L-Fuc (M01016)
  GDP-D-Rha4N biosynthesis, Fru-6P => GDP-D-Rha4N (M01006)
  CMP-Leg5Ac7Ac biosynthesis, UDP-BacNAc4NAc => CMP-Leg5Ac7Ac (M01011)
